A KEGG organism pathway
Organism: Erythrobacter sp. THAF29 (Prokaryotes > Bacteria > Alphaproteobacteria > Erythrobacter)
Derived from the reference map by orthology, which does not show that the pathway is active here.

Interactions and regulation (reference wiring, genes placed by orthology)
Key: -> activation, -| inhibition, => induced expression, =| repressed expression, --- binding, -+- dissociation, ..> indirect effect, -/- lost interaction, ... state change.
Orthophosphate is linked to the complex of pstB + pstA + pstC + pstS (relation type not given)
Fe3+ is linked to the complex of fbpC + cysW + futA1 (relation type not given)
Lipoprotein is linked to the complex of lolD + lolE (relation type not given)
Heme is linked to ccmC (relation type not given)
Betaine/Choline/L-Proline is linked to the complex of opuCA + opuCB (relation type not given)
Phospholipid is linked to the complex of FIU90_05460 [mlaF] + mlaE + FIU90_05465 [mlaD] (relation type not given)

Genes
futA1 (FIU90_13775): Iron uptake protein A1 precursor [K02012]
cysW (FIU90_13785): Sulfate transport system permease protein CysW [K02011]
fbpC (FIU90_13780): Fe(3+) ions import ATP-binding protein FbpC [K02010; EC 7.2.2.7]
opuCB (FIU90_03505): Glycine betaine/carnitine/choline transport system permease protein OpuCB [K05845, K05846]
opuCA (FIU90_03510): Glycine betaine/carnitine/choline transport ATP-binding protein OpuCA [K05847; EC 7.6.2.9]
FIU90_05465: mce related protein [K02067]
mlaE (FIU90_05455): putative phospholipid ABC transporter permease protein MlaE [K02066]
FIU90_05460: putative ABC transporter ATP-binding protein [K02065]
pstS (FIU90_03445): Phosphate-binding protein PstS precursor [K02040]
pstC (FIU90_09415): Phosphate transport system permease protein PstC [K02037]
pstA (FIU90_09410): Phosphate transport system permease protein PstA [K02038]
pstB (FIU90_09405): Phosphate import ATP-binding protein PstB [K02036; EC 7.3.2.1]
lolE (FIU90_10975): Lipoprotein-releasing system transmembrane protein LolE [K09808]
lolD (FIU90_10970): Lipoprotein-releasing system ATP-binding protein LolD [K09810; EC 7.6.2.-]
ccmC (FIU90_07895): Heme exporter protein [K02195]

The pathway described above: ABC transporters - Erythrobacter sp. THAF29
KEGG pathway erf02010
Class: Environmental Information Processing > Membrane transport
